AGORA2 Prevotella bryantii B14: Nucleotide salvage pathway
Organism: Prevotella bryantii B14
4 reactions and 3 genes.
Reactions are grouped by the subsystem they have in other AGORA2 strains.

1. Adenine Phosphoribosyltransferase, EC 2.4.2.7, 2.4.2.8
   Adenine + 5-Phospho-alpha-D-ribose 1-diphosphate => AMP + Diphosphate  (cytoplasm)
   Genes: g.3220.peg.422

2. Guanine Phosphoribosyltransferase, EC 2.4.2.22, 2.4.2.7, 2.4.2.8
   Guanine + 5-Phospho-alpha-D-ribose 1-diphosphate => GMP + Diphosphate  (cytoplasm)
   Genes: g.3220.peg.1164

3. Hypoxanthine Phosphoribosyltransferase (Hypoxanthine), EC 2.4.2.8
   Hypoxanthine + 5-Phospho-alpha-D-ribose 1-diphosphate => IMP + Diphosphate  (cytoplasm)
   Genes: g.3220.peg.1164

4. uracil phosphoribosyltransferase, EC 2.4.2.9
   5-Phospho-alpha-D-ribose 1-diphosphate + uracil => Diphosphate + UMP  (cytoplasm)
   Genes: g.3220.peg.1619

Genes: g.3220.peg.422, g.3220.peg.1164, g.3220.peg.1619